A KEGG organism pathway
Organism: Mycolicibacterium smegmatis MC2 155 (Prokaryotes > Bacteria > Actinomycetota > Mycolicibacterium)
Derived from the reference map by orthology, which does not show that the pathway is active here.

Genes
* LJ00_00120: peptidylprolyl isomerase [K03767; EC 5.2.1.8]

This pathway is Viral life cycle - HIV-1 - Mycolicibacterium smegmatis MC2 155.
KEGG pathway msb03250
Class: Genetic Information Processing > Information processing in viruses
